Organism: Trichoderma arundinaceum. Proteins placed by automatic annotation (unreviewed entries).

Other members. Genes: TARUN_6354 (A0A395NII3), TARUN_1601 (A0A395NX53)

Pathway: IMP biosynthesis via salvage pathway (purine metabolism) in Trichoderma arundinaceum.
